Pathway: Pyruvate metabolism - Pyxidicoccus parkwayensis
KEGG pathway ppak00620
Organism: Pyxidicoccus parkwayensis (Prokaryotes > Bacteria > Myxococcota > Pyxidicoccus)
The steps and any description are KEGG's general ones. This genome's genes are matched to them by orthology.
Only part of this genome's gene assignments is listed here.
Class: Metabolism > Carbohydrate metabolism

[Reactions]
  Pyruvate + Thiamin diphosphate => 2-(alpha-Hydroxyethyl)thiamine diphosphate. Pyruvate + Thiamin diphosphate <=> 2-(alpha-Hydroxyethyl)thiamine diphosphate + CO2 (R00014, EC 1.2.4.1). Catalysed by pyruvate dehydrogenase E1 component subunit alpha: pdhA (JY651_24120).
  2-(alpha-Hydroxyethyl)thiamine diphosphate + Enzyme N6-(lipoyl)lysine <=> [Dihydrolipoyllysine-residue acetyltransferase] S-acetyldihydrolipoyllysine + Thiamin diphosphate (R03270, EC 1.2.4.1). Catalysed by pyruvate dehydrogenase E1 component subunit alpha: pdhA.
  Enzyme N6-(dihydrolipoyl)lysine <=> Enzyme N6-(lipoyl)lysine. Enzyme N6-(dihydrolipoyl)lysine + NAD+ <=> Enzyme N6-(lipoyl)lysine + NADH + H+ (R07618, EC 1.8.1.4). Catalysed by dihydrolipoyl dehydrogenase: lpdA (JY651_11340).
  Oxaloacetate <=> (S)-Malate. (S)-Malate + NAD+ <=> Oxaloacetate + NADH + H+ (R00342, EC 1.1.1.37). Catalysed by malate dehydrogenase: mdh (JY651_16880).
  Pyruvate <=> Phosphoenolpyruvate. ATP + Pyruvate + H2O <=> AMP + Phosphoenolpyruvate + Orthophosphate (R00199, EC 2.7.9.2). Catalysed by pyruvate, water dikinase: ppsA (JY651_11000).
  Acetate <=> Acetyl adenylate. ATP + Acetate <=> Diphosphate + Acetyl adenylate (R00316, EC 6.2.1.1). Catalysed by acetyl-CoA synthetase: acs (JY651_01535).
  Acetyl adenylate <=> Acetyl-CoA. Acetyl adenylate + CoA <=> AMP + Acetyl-CoA (R00236, EC 6.2.1.1). Catalysed by acetyl-CoA synthetase: acs.
  Acetyl-CoA => Acetoacetyl-CoA. 2 Acetyl-CoA <=> CoA + Acetoacetyl-CoA (R00238, EC 2.3.1.9). Catalysed by acetyl-CoA C-acetyltransferase: JY651_40625.
  Acetyl-CoA => (S)-Malate. (S)-Malate + CoA <=> Acetyl-CoA + H2O + Glyoxylate (R00472, EC 2.3.3.9). Catalysed by malate synthase: aceB (JY651_49110).
  Acetyl-CoA => Malonyl-CoA. ATP + Acetyl-CoA + HCO3- <=> ADP + Orthophosphate + Malonyl-CoA (R00742, EC 6.4.1.2). Catalysed by acetyl-CoA carboxylase carboxyl transferase subunit beta: JY651_23890; acetyl-CoA carboxylase biotin carboxyl carrier protein: accB (JY651_02470).
  (S)-Malate <=> Fumarate. (S)-Malate <=> Fumarate + H2O (R01082, EC 4.2.1.2). Catalysed by fumarate hydratase, class II: fumC (JY651_49135).
  Ethanol <=> Acetaldehyde. Ethanol + NAD+ <=> Acetaldehyde + NADH + H+ (R00754, EC 1.1.1.1). Catalysed by S-(hydroxymethyl)glutathione dehydrogenase / alcohol dehydrogenase: JY651_06165; alcohol dehydrogenase, propanol-preferring: JY651_37490.
